One subsystem of 2841596.3 (emmamglass/ProbioticsAndWomensHealth), a genome-scale metabolic model of Hallella faecis: 3 reactions and 3 genes.
The model file names no subsystems; reactions are grouped by the subsystem or pathway that their identifiers have in BiGG, VMH, KEGG or MetaCyc, so a group may be only a fragment of its pathway.
Identifiers like poc:NCTC13071_00851 are KEGG genes, often of other species, which seem to stand in for this genome's matching genes.

1. Glutamate Racemase, EC 5.1.1.3
   L-Glutamate ⇌ D-Glutamate  (cytosol)
   Genes: poc:NCTC13071_00851

2. UDP-N-acetylmuramoyl-L-alanine:D-glutamate ligase(ADP-forming), EC 6.3.2.9
   UDP-N-acetylmuramoyl-L-alanine + ATP + D-Glutamate → UDP-N-acetylmuramoyl-L-alanyl-D-glutamate + ADP + Phosphate + H+  (cytosol)
   Genes: pdt:Prede_0101

3. UDP-N-acetylmuramate:L-alanine ligase (ADP-forming), EC 6.3.2.8
   ATP + L-Alanine + UDP-MurNAc → UDP-N-acetylmuramoyl-L-alanine + ADP + Phosphate + H+  (cytosol)
   Genes: pdt:Prede_0098

Subsystem: D-Glutamine and D-glutamate metabolism